MapMan bin: Lipid metabolism > glycerolipid biosynthesis > phosphatidate
Species: Lolium perenne
Database: MapMan bin assignment (PLAZA 5.0)
Identifier: 5.2.1
Parent bin: Lipid metabolism > glycerolipid biosynthesis
Child terms with annotated genes: Lipid metabolism > glycerolipid biosynthesis > phosphatidate > plastidial phosphatidate biosynthesis (3); Lipid metabolism > glycerolipid biosynthesis > phosphatidate > endoplasmic reticulum phosphatidate biosynthesis (13); Lipid metabolism > glycerolipid biosynthesis > phosphatidate > mitochondrial lysophosphatidate biosynthesis (6); Lipid metabolism > glycerolipid biosynthesis > phosphatidate > diacylglycerol kinase (7); Lipid metabolism > glycerolipid biosynthesis > phosphatidate > lyso-glycerophospholipid acyltransferase (2)

Lipid metabolism > glycerolipid biosynthesis > phosphatidate > plastidial phosphatidate biosynthesis (3):
- V3.Lp_chr7_0.1G1298
- V3.Lp_chr1_0G12032
- V3.Lp_chr1_0G9242

Lipid metabolism > glycerolipid biosynthesis > phosphatidate > endoplasmic reticulum phosphatidate biosynthesis (13):
- V3.Lp_chr1_0G15060
- V3.Lp_chr1_0G16564
- V3.Lp_chr1_0G16894
- V3.Lp_chr2_0G7634
- V3.Lp_chr3_0G18674
- V3.Lp_chr3_0G20846
- V3.Lp_chr3_0G23828
- V3.Lp_chr4_0G14450
- V3.Lp_chr4_0G5898
- V3.Lp_chr5_0G320
- V3.Lp_chr5_0G5198
- V3.Lp_chr6_0G16276
- V3.Lp_chr7_0.1G5784

Lipid metabolism > glycerolipid biosynthesis > phosphatidate > mitochondrial lysophosphatidate biosynthesis (6):
- V3.Lp_chr5_0G4096
- V3.Lp_chr1_0G6128
- V3.Lp_chr3_0G13594
- V3.Lp_chr3_0G12674
- V3.Lp_chr4_0G13782
- V3.Lp_chr3_0G13580

Lipid metabolism > glycerolipid biosynthesis > phosphatidate > diacylglycerol kinase (7):
- V3.Lp_chr3_0G19114
- V3.Lp_chr4_0G17596
- V3.Lp_chr5_0G3422
- V3.Lp_chr5_0G3428
- V3.Lp_chr5_0G6454
- V3.Lp_chr6_0G18064
- V3.Lp_chr7_0.1G6432

Lipid metabolism > glycerolipid biosynthesis > phosphatidate > lyso-glycerophospholipid acyltransferase (2):
V3.Lp_chr2_0G23656, V3.Lp_chr2_0G23660
